Pathway: Benzoate degradation - Frondihabitans sp. PAMC 28766
KEGG pathway frp00362
Organism: Frondihabitans sp. PAMC 28766 (Prokaryotes > Bacteria > Actinomycetota > Frondihabitans)
Derived from the reference map by orthology, which does not show that the pathway is active here.
Class: Metabolism > Xenobiotics biodegradation and metabolism

[Benzoate degradation, cyclohexanecarboxylic acid =>pimeloyl-CoA (module M00540, partly present)]
Step 1: Cyclohexane-1-carboxylate => Cyclohexane-1-carbonyl-CoA. Cyclohexane-1-carboxylate + CoA + ATP <=> Cyclohexane-1-carbonyl-CoA + AMP + Diphosphate (R05620, EC 6.2.1.-). Catalysed by cyclohexanecarboxylate-CoA ligase: AX769_15430.
Step 2: Cyclohexane-1-carbonyl-CoA => Cyclohex-1-ene-1-carbonyl-CoA. Cyclohexane-1-carbonyl-CoA + Acceptor <=> Cyclohex-1-ene-1-carbonyl-CoA + Reduced acceptor (R05619, EC 1.3.-.-). Catalysed by cyclohexanecarboxyl-CoA dehydrogenase: AX769_18930, AX769_19050.
Step 3: Cyclohex-1-ene-1-carbonyl-CoA => 2-Hydroxycyclohexane-1-carbonyl-CoA. Reaction R05600. No gene is listed for this step.
Step 4: 2-Hydroxycyclohexane-1-carbonyl-CoA => 2-Oxocyclohexane-1-carbonyl-CoA. 2-Hydroxycyclohexane-1-carbonyl-CoA + NAD+ <=> 2-Oxocyclohexane-1-carbonyl-CoA + NADH + H+ (R05582, EC 1.1.1.-). Catalysed by 2-hydroxycyclohexanecarboxyl-CoA dehydrogenase: AX769_19085, AX769_18950, AX769_19090, AX769_18975.
Step 5: 2-Oxocyclohexane-1-carbonyl-CoA => Pimeloyl-CoA. 2-Oxocyclohexane-1-carbonyl-CoA + H2O <=> Pimeloyl-CoA (R05592, EC 3.1.2.-). Catalysed by 2-ketocyclohexanecarboxyl-CoA hydrolase: AX769_18960.

[Further reactions]
* Benzoyl-CoA => Cyclohexa-1,5-diene-1-carbonyl-CoA. Benzoyl-CoA + Reduced ferredoxin + 2 ATP + 2 H2O <=> Cyclohexa-1,5-diene-1-carbonyl-CoA + Oxidized ferredoxin + 2 Orthophosphate + 2 ADP (R02451, EC 1.3.7.8). Catalysed by benzoyl-CoA reductase subunit C: AX769_19075; benzoyl-CoA reductase subunit B: AX769_19070.
* 2-Oxo-2,3-dihydrofuran-5-acetate => 3-Oxoadipate. 2-Oxo-2,3-dihydrofuran-5-acetate + H2O <=> 3-Oxoadipate (R02991, EC 3.1.1.24). Catalysed by 3-oxoadipate enol-lactonase: AX769_11255.
* Catechol => 2-Hydroxymuconate semialdehyde. Catechol + Oxygen <=> 2-Hydroxymuconate semialdehyde (R00816, EC 1.13.11.2). Catalysed by catechol 2,3-dioxygenase: AX769_20575.
* Benzene-1,2,4-triol => 3-Hydroxy-cis,cis-muconate. Benzene-1,2,4-triol + Oxygen <=> 3-Hydroxy-cis,cis-muconate (R04061, EC 1.13.11.37). Catalysed by hydroxyquinol 1,2-dioxygenase: AX769_00715.
* 2-Maleylacetate => 3-Oxoadipate. 3-Oxoadipate + NAD+ <=> 2-Maleylacetate + NADH + H+ (R02988, EC 1.3.1.32). Catalysed by maleylacetate reductase: AX769_00710.
* 3-Oxoadipate => 3-Oxoadipyl-CoA. Succinyl-CoA + 3-Oxoadipate <=> Succinate + 3-Oxoadipyl-CoA (R02990, EC 2.8.3.6). Catalysed by 3-oxoadipate CoA-transferase, alpha subunit: AX769_00680; 3-oxoadipate CoA-transferase, beta subunit: AX769_00685.
* 3-Oxoadipyl-CoA => Succinyl-CoA + Acetyl-CoA. Succinyl-CoA + Acetyl-CoA <=> CoA + 3-Oxoadipyl-CoA (R00829, EC 2.3.1.16). Catalysed by acetyl-CoA acyltransferase: AX769_18990.
* 2-Maleylacetate => 3-Oxoadipate. 3-Oxoadipate + NADP+ <=> 2-Maleylacetate + NADPH + H+ (R02989, EC 1.3.1.32). Catalysed by maleylacetate reductase: AX769_00710.
* 2-Carboxy-2,5-dihydro-5-oxofuran-2-acetate <=> 2-Oxo-2,3-dihydrofuran-5-acetate. 2-Carboxy-2,5-dihydro-5-oxofuran-2-acetate <=> 2-Oxo-2,3-dihydrofuran-5-acetate + CO2 (R03470, EC 4.1.1.44). Catalysed by 4-carboxymuconolactone decarboxylase: AX769_05730, AX769_17150.
* 3-Oxopimeloyl-CoA => Glutaryl-CoA. 3-Oxopimeloyl-CoA + CoA <=> Glutaryl-CoA + Acetyl-CoA (R05586, EC 2.3.1.16). Catalysed by acetyl-CoA acyltransferase: AX769_18990.
* Glutaryl-CoA => Crotonoyl-CoA. Glutaryl-CoA + Electron-transferring flavoprotein <=> Crotonoyl-CoA + Reduced electron-transferring flavoprotein + CO2 (R02488, EC 1.3.8.6). Catalysed by glutaryl-CoA dehydrogenase: AX769_11595, AX769_12125.
* Crotonoyl-CoA => (S)-3-Hydroxybutanoyl-CoA. (S)-3-Hydroxybutanoyl-CoA <=> Crotonoyl-CoA + H2O (R03026, EC 4.2.1.17). Catalysed by enoyl-CoA hydratase: AX769_18880.
* (S)-3-Hydroxybutanoyl-CoA => Acetoacetyl-CoA. (S)-3-Hydroxybutanoyl-CoA + NADP+ <=> Acetoacetyl-CoA + NADPH + H+ (R01976, EC 1.1.1.157). Catalysed by 3-hydroxybutyryl-CoA dehydrogenase: AX769_17355.
* Acetoacetyl-CoA => Acetyl-CoA. 2 Acetyl-CoA <=> CoA + Acetoacetyl-CoA (R00238, EC 2.3.1.16, 2.3.1.9). Catalysed by acetyl-CoA C-acetyltransferase: AX769_11600; acetyl-CoA acyltransferase: AX769_18990.
* 3-Sulfocatechol => 2-Hydroxymuconate. 3-Sulfocatechol + Oxygen + H2O <=> 2-Hydroxymuconate + Sulfite (R07795, EC 1.13.11.2). Catalysed by catechol 2,3-dioxygenase: AX769_20575.
